Pathway: Virion - Human immunodeficiency virus - Vulpes lagopus (Arctic fox)
KEGG pathway vlg03260
Organism: Vulpes lagopus (Arctic fox) (Eukaryotes > Animals > Mammals > Carnivora)
Projected from a reference pathway through KEGG orthologs, so not all of it need apply to this organism.
Class: Genetic Information Processing > Information processing in viruses

Genes:
- 121494212: C-C chemokine receptor type 5 isoform X1 [K04180]
- CXCR4 (121481793): C-X-C chemokine receptor type 4 [K04189]
- CD4 (121479658): T-cell surface glycoprotein CD4 [K06454]
- CD209 (121494277): CD209 antigen isoform X1 [K06563]
